Organism: Roseinatronobacter thiooxidans. Proteins placed by automatic annotation (unreviewed entries).

Other members. Genes: LY56_02383 (A0A2W7Q524)

Pathway: L-phenylalanine degradation (amino-acid degradation) in Roseinatronobacter thiooxidans.
